Organism: Rattus norvegicus (translated from human by orthology)

Regulation collected from pathway and interaction resources:
A0A8I5XWH8 activates [this gene product] [BioGRID, DIP, HINT, HPRD, IntAct, Lit-BM-17, SIGNOR, Wang; PMID 20498086, 24927547, 888800000819, 17172455, 18832153, 10209021, 21467841, 33097660, 33961781, 35096974, 15851029, 19615732, 26186194, 16036565]
[this gene product] ([this gene product]) acts on [this gene product] [HINT, HPRD, HPRD-phos; PMID 12191480, 18287282, 29439243, 34646014, 35096974, 35679405, 35679425, 36138110, 38714656, 10087256, 12589057, 9114010]
Cdk1 (Cyclin-dependent kinase 1) inhibits [this gene product] [HPRD, PhosphoSite, SIGNOR, Sparser, iPTMnet, phosphoELM; PMID 21335236, 25247763]
Nek6 (Serine/threonine-protein kinase Nek6) inhibits [this gene product] [HPRD, PhosphoSite, SIGNOR, Sparser, iPTMnet, phosphoELM; PMID 21335236, 25247763]
Dhx9 activates [this gene product] [SIGNOR; PMID 28221134]
Rcc1 activates [this gene product] [HPRD, Wang; PMID 10875935]
Signalling regulators without a cited paper, each acts on [this gene product]: Cdk2 [HPRD, PhosphoSite, iPTMnet, phosphoELM]
A0A0G2JSI8 regulates transcription of [this gene product] [HTRIdb; PMID 20610535]
A6HC66 regulates transcription of [this gene product] [HTRIdb; PMID 19828020]
Phosphorylation at Thr536 by Cdk1 [HPRD, PhosphoSite]
Phosphorylation at Ser596 by Cdk1 [HPRD, PhosphoSite, phosphoELM]; Cdk2 [HPRD, PhosphoSite, phosphoELM]
Phosphorylation at Ser608 by Nek6 [SIGNOR, Sparser; PMID 25247763, 21335236]; Cdk1 [HPRD, PhosphoSite, Sparser, phosphoELM; PMID 25247763]
Phosphorylation at Ser612 by Cdk1 [SIGNOR, Sparser; PMID 21335236, 25247763]; Cdk2 [PhosphoSite]
Phosphorylation at Ser623 by Cdk1 [HPRD, PhosphoSite, SIGNOR, Sparser, phosphoELM; PMID 21335236, 25247763]
Phosphorylation at Thr670 by Cdk1 [HPRD, PhosphoSite, SIGNOR; PMID 21335236]
Phosphorylation at Ser839 by Nek6 [SIGNOR; PMID 21335236]
Cleavage at Phe863 by [this gene product] [HPRD; PMID 10087256, 12589057]
Binding partners, no direction known: Ahctf1 [HINT, Lit-BM-17; PMID 35679397, 24315095]; Apc [SPIKE; PMID 20936779]; Crebbp [HINT, HPRD; PMID 16651408, 9858599]; Nup107 [HINT, SPIKE; PMID 11564755, 26416747, 34646014, 35271311, 35679397, 17145710]; Nup133 [HINT, HPRD, SPIKE; PMID 11564755, 33961781, 35271311, 17145710]; Nup188 [HINT, Wang; PMID 35679397, 35679425]; Nup205 [HINT, Wang; PMID 35679397, 35679425]; Nup85 [HINT, Wang; PMID 34646014, 35271311, 35679397]; Nup88 [BioGRID, HINT, HPRD, Wang; PMID 22480613, 12589057, 33961781, 35679397, 35679405]; Sec13 [HINT, HPRD; PMID 26416747, 33961781, 34646014, 35271311, 35679397, 14517296]; Tpr [HPRD, Wang; PMID 11248057]

Target: Nup98
Identifier: P49793
Protein name: Nuclear pore complex protein Nup98-Nup96